Path2Models BMID000000142742: Tropane, piperidine and pyridine alkaloid biosynthesis
Organism: Candidatus Uzinura diaspidicola str. ASNER
2 reactions and 1 gene.
The model assigns no subsystems; reactions are grouped by the KEGG pathway of their KEGG reaction, so a group may be only a fragment of its pathway. Arrows are two-way because the pipeline did not curate directions.

- 2-oxoglutarate + L-phenylalanine ⇌ keto-phenylpyruvate + L-glutamate in the intracellular. L-Phenylalanine:2-oxoglutarate aminotransferase (EC 2.6.1.1, 2.6.1.24, 2.6.1.42, 2.6.1.5, 2.6.1.57, 2.6.1.58, 2.6.1.60, 2.6.1.7, 2.6.1.9), encoded by ASNER_271.
- pyruvate + L-phenylalanine ⇌ keto-phenylpyruvate + L-alanine zwitterion in the intracellular. L-phenylalanine:pyruvate aminotransferase (EC 2.6.1.58), encoded by ASNER_271.